A KEGG organism pathway
Organism: Pangasianodon hypophthalmus (striped catfish) (Eukaryotes > Animals > Fishes > Siluriformes)
Projected from a reference pathway through KEGG orthologs, so not all of it need apply to this organism.

Reactions
L-Tyrosine => L-Tyrosyl-tRNA(Tyr). ATP + L-Tyrosine + tRNA(Tyr) <=> AMP + Diphosphate + L-Tyrosyl-tRNA(Tyr) (R02918, EC 6.1.1.1). Catalysed by tyrosyl-tRNA synthetase: yars2 (113529527), yars1 (113535981).
L-Alanine => L-Alanyl-tRNA. ATP + L-Alanine + tRNA(Ala) <=> AMP + Diphosphate + L-Alanyl-tRNA (R03038, EC 6.1.1.7). Catalysed by alanyl-tRNA synthetase: aars1 (113534393), aars2 (113547416).
L-Arginine => L-Arginyl-tRNA(Arg). ATP + L-Arginine + tRNA(Arg) <=> AMP + Diphosphate + L-Arginyl-tRNA(Arg) (R03646, EC 6.1.1.19). Catalysed by arginyl-tRNA synthetase: rars2 (113525628), rars1 (113541750).
L-Asparagine => L-Asparaginyl-tRNA(Asn). ATP + L-Asparagine + tRNA(Asn) <=> AMP + Diphosphate + L-Asparaginyl-tRNA(Asn) (R03648, EC 6.1.1.22). Catalysed by asparaginyl-tRNA synthetase: nars1 (113535382), nars2 (113539143).
L-Asparaginyl-tRNA(Asn) => L-Aspartyl-tRNA(Asn). L-Asparaginyl-tRNA(Asn) + L-Glutamate + Orthophosphate + ADP <=> L-Aspartyl-tRNA(Asn) + L-Glutamine + ATP + H2O (R04212, EC 6.3.5.6). Catalysed by aspartyl-tRNA(Asn)/glutamyl-tRNA(Gln) amidotransferase subunit A: qrsl1 (113525186); aspartyl-tRNA(Asn)/glutamyl-tRNA(Gln) amidotransferase subunit B: gatb (113544245); aspartyl-tRNA(Asn)/glutamyl-tRNA(Gln) amidotransferase subunit C: gatc (113542374).
L-Cysteine => L-Cysteinyl-tRNA(Cys). ATP + L-Cysteine + tRNA(Cys) <=> AMP + Diphosphate + L-Cysteinyl-tRNA(Cys) (R03650, EC 6.1.1.16). Catalysed by cysteinyl-tRNA synthetase: cars2 (113537253), cars1 (113541012).
L-Glutamine => Glutaminyl-tRNA. ATP + L-Glutamine + tRNA(Gln) <=> AMP + Diphosphate + Glutaminyl-tRNA (R03652, EC 6.1.1.18). Catalysed by glutaminyl-tRNA synthetase: qars1 (113533438).
Glutaminyl-tRNA => L-Glutamyl-tRNA(Gln). Glutaminyl-tRNA + L-Glutamate + Orthophosphate + ADP <=> L-Glutamyl-tRNA(Gln) + L-Glutamine + ATP + H2O (R03905, EC 6.3.5.7). Catalysed by aspartyl-tRNA(Asn)/glutamyl-tRNA(Gln) amidotransferase subunit A: qrsl1; aspartyl-tRNA(Asn)/glutamyl-tRNA(Gln) amidotransferase subunit B: gatb; aspartyl-tRNA(Asn)/glutamyl-tRNA(Gln) amidotransferase subunit C: gatc.
Glycine => Glycyl-tRNA(Gly). ATP + Glycine + tRNA(Gly) <=> AMP + Diphosphate + Glycyl-tRNA(Gly) (R03654, EC 6.1.1.14). Catalysed by glycyl-tRNA synthetase: gars1 (113541243).
L-Histidine => L-Histidyl-tRNA(His). ATP + L-Histidine + tRNA(His) <=> AMP + Diphosphate + L-Histidyl-tRNA(His) (R03655, EC 6.1.1.21). Catalysed by histidyl-tRNA synthetase: hars (113530160).
L-Isoleucine => L-Isoleucyl-tRNA(Ile). ATP + L-Isoleucine + tRNA(Ile) <=> AMP + Diphosphate + L-Isoleucyl-tRNA(Ile) (R03656, EC 6.1.1.5). Catalysed by isoleucyl-tRNA synthetase: iars2 (113525187), iars1 (113537958).
L-Leucine => L-Leucyl-tRNA. ATP + L-Leucine + tRNA(Leu) <=> AMP + Diphosphate + L-Leucyl-tRNA (R03657, EC 6.1.1.4). Catalysed by leucyl-tRNA synthetase: lars2 (113526941), lars1b (113541647).
L-Lysine => L-Lysyl-tRNA. ATP + L-Lysine + tRNA(Lys) <=> AMP + Diphosphate + L-Lysyl-tRNA (R03658, EC 6.1.1.6). Catalysed by lysyl-tRNA synthetase, class II: kars1 (113536605).
L-Methionine => L-Methionyl-tRNA. ATP + L-Methionine + tRNA(Met) <=> AMP + Diphosphate + L-Methionyl-tRNA (R03659, EC 6.1.1.10). Catalysed by methionyl-tRNA synthetase: mars2 (113529504), mars1 (113531572).
L-Methionyl-tRNA + 10-Formyltetrahydrofolate <=> Tetrahydrofolate + N-Formylmethionyl-tRNA (R03940, EC 2.1.2.9). Catalysed by methionyl-tRNA formyltransferase: mtfmt (113540940).
L-Phenylalanine => L-Phenylalanyl-tRNA(Phe). ATP + L-Phenylalanine + tRNA(Phe) <=> AMP + Diphosphate + L-Phenylalanyl-tRNA(Phe) (R03660, EC 6.1.1.20). Catalysed by phenylalanyl-tRNA synthetase alpha chain: farsa (113527866), fars2 (113545469); phenylalanyl-tRNA synthetase beta chain: farsb (113544599).
L-Proline => L-Prolyl-tRNA(Pro). ATP + L-Proline + tRNA(Pro) <=> AMP + Diphosphate + L-Prolyl-tRNA(Pro) (R03661, EC 6.1.1.15). Catalysed by prolyl-tRNA synthetase: pars2 (113529100); bifunctional glutamyl/prolyl-tRNA synthetase: eprs1 (113538674).
L-Serine => L-Seryl-tRNA(Ser). ATP + L-Serine + tRNA(Ser) <=> AMP + Diphosphate + L-Seryl-tRNA(Ser) (R03662, EC 6.1.1.11). Catalysed by seryl-tRNA synthetase: sars1 (113530660), sars2 (113532717).
L-Threonine => L-Threonyl-tRNA(Thr). ATP + L-Threonine + tRNA(Thr) <=> AMP + Diphosphate + L-Threonyl-tRNA(Thr) (R03663, EC 6.1.1.3). Catalysed by threonyl-tRNA synthetase: tars2 (113533805), tars3 (113534403), tars1 (113537159).
L-Tryptophan => L-Tryptophanyl-tRNA(Trp). ATP + L-Tryptophan + tRNA(Trp) <=> AMP + Diphosphate + L-Tryptophanyl-tRNA(Trp) (R03664, EC 6.1.1.2). Catalysed by tryptophanyl-tRNA synthetase: wars2 (113526073), wars1 (113534205).
L-Valine => L-Valyl-tRNA(Val). ATP + L-Valine + tRNA(Val) <=> AMP + Diphosphate + L-Valyl-tRNA(Val) (R03665, EC 6.1.1.9). Catalysed by valyl-tRNA synthetase: vars1 (113542479), vars2 (113543909).
L-Aspartate => L-Aspartyl-tRNA(Asp). tRNA(Asp) + L-Aspartate + ATP <=> L-Aspartyl-tRNA(Asp) + Diphosphate + AMP (R05577, EC 6.1.1.12). Catalysed by aspartyl-tRNA synthetase: dars2 (113540572); aspartyl-tRNA synthetase: dars1 (113525952).
L-Glutamate => L-Glutamyl-tRNA(Glu). tRNA(Glu) + L-Glutamate + ATP <=> L-Glutamyl-tRNA(Glu) + Diphosphate + AMP (R05578, EC 6.1.1.17). Catalysed by bifunctional glutamyl/prolyl-tRNA synthetase: eprs1.
L-Serine => L-Seryl-tRNA(Sec). ATP + L-Serine + tRNA(Sec) <=> AMP + Diphosphate + L-Seryl-tRNA(Sec) (R08218, EC 6.1.1.11). Catalysed by seryl-tRNA synthetase: sars1, sars2.
L-Seryl-tRNA(Sec) => O-Phosphoseryl-tRNA(Sec). L-Seryl-tRNA(Sec) + ATP <=> O-Phosphoseryl-tRNA(Sec) + ADP (R08223, EC 2.7.1.164). Catalysed by O-phosphoseryl-tRNA(Sec) kinase: pstk (113527246).
O-Phosphoseryl-tRNA(Sec) => L-Selenocysteinyl-tRNA(Sec). O-Phosphoseryl-tRNA(Sec) + Selenophosphoric acid + H2O <=> L-Selenocysteinyl-tRNA(Sec) + 2 Orthophosphate (R08224, EC 2.9.1.2). Catalysed by O-phospho-L-seryl-tRNASec:L-selenocysteinyl-tRNA synthase: sepsecs (113539861).

This pathway is Aminoacyl-tRNA biosynthesis - Pangasianodon hypophthalmus (striped catfish).
KEGG pathway phyp00970
Class: Genetic Information Processing > Translation
